Organism: Leptolyngbya boryana NIES-2135. Proteins placed by automatic annotation (unreviewed entries).

Member. Genes: NIES2135_58990 (A0A1Z4JQT2)
  C-terminal L-cysteinyl-[HypE protein] + carbamoyl phosphate + ATP + H2O = C-terminal S-carboxamide-L-cysteinyl-[HypE protein] + AMP + phosphate + diphosphate + H(+) [RHEA:55636]

Pathway: [NiFe] hydrogenase maturation (protein modification) in Leptolyngbya boryana NIES-2135.
